adenine and adenosine salvage VI

Organism: Amaranthus hypochondriacus
Source: AhypochondriacusCyc enzyme list, placed on PMN pathways by enzyme name (computationally predicted pathway/genome database)

Reactions in order:
1. adenosine + ATP => H+ + AMP + ADP (EC 2.7.1.20; ADENOSINE-KINASE-RXN)
   enzyme: adenosine kinase, encoded by AH009975, AH019897, AH002760

Genes (3): AH009975, AH019897, AH002760

Identifier: PWY-6619
Pathway class: Adenine and Adenosine Salvage
Evidence in the reference record: computational

Summary (from the reference record of this pathway):
Adenosine nucleotides can be synthesized de novo. In that route AMP (AMP) is synthesized via inosine-5'-phosphate (IMP) and adenylo-succinate, which is converted to AMP by the action of adenylosuccinate lyase (see adenosine nucleotides de novo biosynthesis). Note that the free base adenine or the ribonucleoside adenosine are not produced via the de novo pathway. Many organisms can also recycle adenosine nucleotides by a combination of degradation and salvage pathways. The degradation pathways are responsible for the conversion of the nucleotides to the nucleoside (adenosine) and free base form (adenine), and further degradation to compounds that can be catabolized to basic building blocks (for example, see adenosine nucleotides degradation II). However, both adenosine and adenine can be salvaged by certain enzymes, and be converted back to nucleotide form. The enzyme adenosine kinase (EC 2.7.1.20) can phosphorylate adenosine directly to the mono-nucleotide AMP. The enzyme has been described in bacteria, yeast, plants and animals [PMID 5092557, 8577746, 11115893, 16511094, 17869216, 19329636]. Other routes from adenosine to AMP involve two steps, and are described in adenine and adenosine salvage I and adenine and adenosine salvage II. Either of these routes enables the organism to salvage the degradation products of adenosine nucleotides, and recycle them back to nucleotide form.
